MapMan bin: RNA biosynthesis > transcriptional regulation > transcription factor (AS2/LOB)
Species: Digitaria exilis
Database: MapMan bin assignment (PLAZA 5.0)
Identifier: 15.5.24
Parent bin: RNA biosynthesis > transcriptional regulation

Genes assigned to this bin (53):
Dexi2A01G0003460 Dexi9B01G0040530 Dexi3B01G0012890 Dexi5B01G0005390 Dexi9A01G0016320 Dexi7B01G0007030 Dexi5A01G0008100 Dexi2B01G0030710 Dexi5A01G0028440 Dexi3B01G0027770 Dexi3A01G0012690 Dexi5B01G0031260 Dexi9A01G0005890 Dexi8B01G0000360 Dexi1B01G0030700 Dexi1A01G0031720 Dexi3B01G0000350 Dexi3A01G0023790 Dexi3A01G0014480 Dexi3A01G0026960 Dexi3B01G0014680 Dexi9B01G0025060 Dexi9A01G0016420 Dexi4A01G0006260 Dexi9A01G0041360
Dexi6A01G0018600 Dexi9B01G0030420 Dexi8A01G0000320 Dexi9A01G0014500 Dexi5B01G0008600 Dexi4B01G0004570 Dexi5A01G0034940 Dexi2B01G0011850 Dexi2A01G0031870 Dexi3B01G0024490 Dexi5B01G0034970 Dexi5A01G0030990 Dexi5B01G0000210 Dexi9B01G0014140 Dexi3A01G0009670 Dexi2A01G0012650 Dexi5B01G0028670 Dexi9B01G0012080 Dexi9A01G0025830 Dexi9B01G0005620 Dexi6B01G0017450 Dexi3B01G0009790 Dexi2B01G0003300 Dexi9A01G0026180 Dexi3A01G0000340
Dexi5A01G0000230 Dexi7A01G0006130 Dexi9B01G0011990
